A KEGG organism pathway
Organism: Rickettsia sp. MEAM1 (Bemisia tabaci) (Prokaryotes > Bacteria > Alphaproteobacteria > Rickettsia)
Derived from the reference map by orthology, which does not show that the pathway is active here.
Only part of this genome's gene assignments is listed here.

## Genes
- rrf (BA173_04390): 5S ribosomal RNA [K01985]
- BA173_04875: 50S ribosomal protein L1 [K02863]
- BA173_06015: 50S ribosomal protein L25/general stress protein Ctc [K02897]
- BA173_03600: 50S ribosomal protein L32 [K02911]
- BA173_05495: 50S ribosomal protein L6 [K02933]
- BA173_05530: 30S ribosomal protein S13 [K02952]
- BA173_05440: 30S ribosomal protein S19 [K02965]
- BA173_02615: 30S ribosomal protein S2 [K02967]
- BA173_01460: 30S ribosomal protein S4 [K02986]
- BA173_05490: 30S ribosomal protein S8 [K02994]

Name of this pathway: Ribosome - Rickettsia sp. MEAM1 (Bemisia tabaci)
KEGG pathway ric03010
Class: Genetic Information Processing > Translation
